One subsystem of EMBL GEMs Salinimonas chungwhensis DSM 16280, a genome-scale metabolic model of Salinimonas chungwhensis DSM 16280: 20 reactions and 15 genes.
The model file names no subsystems; reactions are grouped by the subsystem or pathway that their identifiers have in BiGG, VMH, KEGG or MetaCyc, so a group may be only a fragment of its pathway.

1. 3-hydroxyisobutyryl-CoA hydrolase, EC 3.1.2.4
   H2O + (S)-3-Hydroxyisobutyryl-CoA -> CoA + H+ + 3-Hydroxy-2-methylpropanoate  (cytosol)

2. 3-hydroxyisobutyrate dehydrogenase, EC 1.1.1.35
   NAD+ + 3-Hydroxy-2-methylpropanoate -> H+ + NADH + (S)-Methylmalonate semialdehyde  (cytosol)
   Genes: WP_018981693.1

3. Acetolactate synthase, EC 2.2.1.6
   H+ + 2 Pyruvate -> (S)-2-Acetolactate + CO2  (cytosol)
   Genes: WP_018982564.1 and WP_018982565.1

4. Ketol-acid reductoisomerase (2,3-dihydroxy-3-methylbutanoate), EC 1.1.1.86
   (R)-2,3-Dihydroxy-3-methylbutanoate + NADP+ <-> (S)-2-Acetolactate + H+ + NADPH  (cytosol)
   Genes: WP_026294499.1

5. Acyl CoA dehydrogenase  isobutyryl CoA, EC 1.3.99.2
   O2 + 2 Isobutyryl-CoA -> 2 H2O + 2 2-Methylprop-2-enoyl-CoA  (cytosol)

6. Dihydroxy-acid dehydratase (2,3-dihydroxy-3-methylbutanoate), EC 4.2.1.9
   (R)-2,3-Dihydroxy-3-methylbutanoate -> 3-Methyl-2-oxobutanoate + H2O  (cytosol)
   Genes: WP_018981990.1 or WP_018982250.1

7. 2-isopropylmalate synthase, EC 2.3.3.13
   3-Methyl-2-oxobutanoate + Acetyl-CoA + H2O -> 3-Carboxy-3-hydroxy-4-methylpentanoate + CoA + H+  (cytosol)
   Genes: WP_018983543.1

8. 2-isopropylmalate hydratase, EC 4.2.1.33
   2-Isopropylmaleate + H2O <-> 3-Carboxy-3-hydroxy-4-methylpentanoate  (cytosol)
   Genes: WP_018983545.1 and WP_018983546.1

9. Valine dehydrogenase, EC 1.4.1.23, 1.4.1.9
   H2O + NAD+ + L-Valine <-> 3-Methyl-2-oxobutanoate + H+ + NADH + Ammonium  (cytosol)
   Genes: WP_018984569.1

10. Valine transaminase, EC 2.6.1.6
   2-Oxoglutarate + L-Valine <-> 3-Methyl-2-oxobutanoate + L-Glutamate  (cytosol)
   Genes: WP_018982249.1

11. Isoleucine transaminase, EC 2.6.1.42
   2-Oxoglutarate + L-Isoleucine <-> (S)-3-Methyl-2-oxopentanoate + L-Glutamate  (cytosol)
   Genes: WP_018982249.1

12. Leucine transaminase (irreversible), EC 2.6.1.67
   4-Methyl-2-oxopentanoate + L-Glutamate -> 2-Oxoglutarate + L-Leucine  (cytosol)
   Genes: WP_018982249.1

13. L leucine dehydrogenase, EC 1.4.1.9
   H2O + L-Leucine + NAD+ <-> 4-Methyl-2-oxopentanoate + H+ + NADH + Ammonium  (cytosol)
   Genes: WP_018984569.1

14. 3-isopropylmalate dehydrogenase, EC 1.1.1.85
   3-Carboxy-2-hydroxy-4-methylpentanoate + NAD+ -> 3-Carboxy-4-methyl-2-oxopentanoate + H+ + NADH  (cytosol)
   Genes: WP_018983544.1

15. 2-Oxo-4-methyl-3-carboxypentanoate decarboxylation, EC 1.1.1.85
   3-Carboxy-4-methyl-2-oxopentanoate + H+ -> 4-Methyl-2-oxopentanoate + CO2  (cytosol)
   Genes: WP_018983544.1 (can also be spontaneous)

16. 3-isopropylmalate dehydratase, EC 4.2.1.33
   3-Carboxy-2-hydroxy-4-methylpentanoate <-> 2-Isopropylmaleate + H2O  (cytosol)
   Genes: WP_018983545.1 and WP_018983546.1

17. L-threonine deaminase, EC 4.3.1.19
   L-Threonine -> 2-Oxobutanoate + Ammonium  (cytosol)
   Genes: WP_018981725.1 or WP_018982251.1 or WP_018983783.1

18. 2-aceto-2-hydroxybutanoate synthase, EC 2.2.1.6
   2-Oxobutanoate + H+ + Pyruvate -> (S)-2-Aceto-2-hydroxybutanoate + CO2  (cytosol)
   Genes: WP_018982564.1 and WP_018982565.1

19. Ketol-acid reductoisomerase (2-Acetolactate), EC 1.1.1.86
   (S)-2-Aceto-2-hydroxybutanoate + H+ + NADPH <-> (R)-2,3-Dihydroxy-3-methylpentanoate + NADP+  (cytosol)
   Genes: WP_026294499.1

20. Dihydroxy-acid dehydratase (2,3-dihydroxy-3-methylpentanoate), EC 4.2.1.9
   (R)-2,3-Dihydroxy-3-methylpentanoate -> (S)-3-Methyl-2-oxopentanoate + H2O  (cytosol)
   Genes: WP_018981990.1 or WP_018982250.1

Genes: WP_018982564.1, WP_018982565.1, WP_018981990.1, WP_018982250.1, WP_018981693.1, WP_018982249.1, WP_018983544.1, WP_018983545.1, WP_018983546.1, WP_018983543.1, WP_026294499.1, WP_018984569.1, WP_018981725.1, WP_018982251.1, WP_018983783.1

Subsystem: Valine, leucine, and isoleucine metabolism